Organism: Amborella trichopoda
Source: PlantRegMap
Method: promoter scan with the factor's binding motif, no further support

Genes with the motif in their promoter (151):
evm_27.TU.AmTr_v1.0_scaffold00001.489, evm_27.TU.AmTr_v1.0_scaffold00001.62, evm_27.TU.AmTr_v1.0_scaffold00002.154, evm_27.TU.AmTr_v1.0_scaffold00002.243, evm_27.TU.AmTr_v1.0_scaffold00002.316, evm_27.TU.AmTr_v1.0_scaffold00002.381, evm_27.TU.AmTr_v1.0_scaffold00003.250, evm_27.TU.AmTr_v1.0_scaffold00003.312, evm_27.TU.AmTr_v1.0_scaffold00003.347, evm_27.TU.AmTr_v1.0_scaffold00003.353, evm_27.TU.AmTr_v1.0_scaffold00004.274, evm_27.TU.AmTr_v1.0_scaffold00005.100, evm_27.TU.AmTr_v1.0_scaffold00006.22, evm_27.TU.AmTr_v1.0_scaffold00006.257, evm_27.TU.AmTr_v1.0_scaffold00006.321, evm_27.TU.AmTr_v1.0_scaffold00007.13, evm_27.TU.AmTr_v1.0_scaffold00007.379, evm_27.TU.AmTr_v1.0_scaffold00007.42, evm_27.TU.AmTr_v1.0_scaffold00008.226, evm_27.TU.AmTr_v1.0_scaffold00008.84, evm_27.TU.AmTr_v1.0_scaffold00008.93, evm_27.TU.AmTr_v1.0_scaffold00009.276, evm_27.TU.AmTr_v1.0_scaffold00010.146, evm_27.TU.AmTr_v1.0_scaffold00010.252, evm_27.TU.AmTr_v1.0_scaffold00011.119,
evm_27.TU.AmTr_v1.0_scaffold00011.134, evm_27.TU.AmTr_v1.0_scaffold00011.75, evm_27.TU.AmTr_v1.0_scaffold00012.249, evm_27.TU.AmTr_v1.0_scaffold00013.173, evm_27.TU.AmTr_v1.0_scaffold00015.72, evm_27.TU.AmTr_v1.0_scaffold00015.91, evm_27.TU.AmTr_v1.0_scaffold00016.259, evm_27.TU.AmTr_v1.0_scaffold00016.318, evm_27.TU.AmTr_v1.0_scaffold00017.139, evm_27.TU.AmTr_v1.0_scaffold00017.187, evm_27.TU.AmTr_v1.0_scaffold00018.116, evm_27.TU.AmTr_v1.0_scaffold00019.167, evm_27.TU.AmTr_v1.0_scaffold00019.235, evm_27.TU.AmTr_v1.0_scaffold00019.308, evm_27.TU.AmTr_v1.0_scaffold00019.342, evm_27.TU.AmTr_v1.0_scaffold00019.444, evm_27.TU.AmTr_v1.0_scaffold00019.47, evm_27.TU.AmTr_v1.0_scaffold00019.52, evm_27.TU.AmTr_v1.0_scaffold00020.125, evm_27.TU.AmTr_v1.0_scaffold00021.175, evm_27.TU.AmTr_v1.0_scaffold00021.45, evm_27.TU.AmTr_v1.0_scaffold00022.168, evm_27.TU.AmTr_v1.0_scaffold00022.238, evm_27.TU.AmTr_v1.0_scaffold00023.51, evm_27.TU.AmTr_v1.0_scaffold00024.36,
evm_27.TU.AmTr_v1.0_scaffold00026.33, evm_27.TU.AmTr_v1.0_scaffold00026.65, evm_27.TU.AmTr_v1.0_scaffold00026.80, evm_27.TU.AmTr_v1.0_scaffold00027.141, evm_27.TU.AmTr_v1.0_scaffold00028.32, evm_27.TU.AmTr_v1.0_scaffold00029.407, evm_27.TU.AmTr_v1.0_scaffold00029.90, evm_27.TU.AmTr_v1.0_scaffold00030.117, evm_27.TU.AmTr_v1.0_scaffold00031.13, evm_27.TU.AmTr_v1.0_scaffold00031.14, evm_27.TU.AmTr_v1.0_scaffold00032.119, evm_27.TU.AmTr_v1.0_scaffold00032.162, evm_27.TU.AmTr_v1.0_scaffold00033.230, evm_27.TU.AmTr_v1.0_scaffold00033.58, evm_27.TU.AmTr_v1.0_scaffold00036.31, evm_27.TU.AmTr_v1.0_scaffold00038.180, evm_27.TU.AmTr_v1.0_scaffold00038.67, evm_27.TU.AmTr_v1.0_scaffold00039.147, evm_27.TU.AmTr_v1.0_scaffold00040.142, evm_27.TU.AmTr_v1.0_scaffold00040.82, evm_27.TU.AmTr_v1.0_scaffold00041.265, evm_27.TU.AmTr_v1.0_scaffold00041.267, evm_27.TU.AmTr_v1.0_scaffold00043.14, evm_27.TU.AmTr_v1.0_scaffold00045.128, evm_27.TU.AmTr_v1.0_scaffold00045.58,
evm_27.TU.AmTr_v1.0_scaffold00045.73, evm_27.TU.AmTr_v1.0_scaffold00046.129, evm_27.TU.AmTr_v1.0_scaffold00046.87, evm_27.TU.AmTr_v1.0_scaffold00048.116, evm_27.TU.AmTr_v1.0_scaffold00048.131, evm_27.TU.AmTr_v1.0_scaffold00049.182, evm_27.TU.AmTr_v1.0_scaffold00050.20, evm_27.TU.AmTr_v1.0_scaffold00055.83, evm_27.TU.AmTr_v1.0_scaffold00055.96, evm_27.TU.AmTr_v1.0_scaffold00057.162, evm_27.TU.AmTr_v1.0_scaffold00058.6, evm_27.TU.AmTr_v1.0_scaffold00060.67, evm_27.TU.AmTr_v1.0_scaffold00060.73, evm_27.TU.AmTr_v1.0_scaffold00061.191, evm_27.TU.AmTr_v1.0_scaffold00061.88, evm_27.TU.AmTr_v1.0_scaffold00065.177, evm_27.TU.AmTr_v1.0_scaffold00066.267, evm_27.TU.AmTr_v1.0_scaffold00067.192, evm_27.TU.AmTr_v1.0_scaffold00068.48, evm_27.TU.AmTr_v1.0_scaffold00068.49, evm_27.TU.AmTr_v1.0_scaffold00069.87, evm_27.TU.AmTr_v1.0_scaffold00069.96, evm_27.TU.AmTr_v1.0_scaffold00072.30, evm_27.TU.AmTr_v1.0_scaffold00073.14, evm_27.TU.AmTr_v1.0_scaffold00075.21,
evm_27.TU.AmTr_v1.0_scaffold00077.119, evm_27.TU.AmTr_v1.0_scaffold00082.43, evm_27.TU.AmTr_v1.0_scaffold00083.1, evm_27.TU.AmTr_v1.0_scaffold00085.24, evm_27.TU.AmTr_v1.0_scaffold00088.124, evm_27.TU.AmTr_v1.0_scaffold00088.19, evm_27.TU.AmTr_v1.0_scaffold00088.70, evm_27.TU.AmTr_v1.0_scaffold00097.45, evm_27.TU.AmTr_v1.0_scaffold00098.38, evm_27.TU.AmTr_v1.0_scaffold00099.142, evm_27.TU.AmTr_v1.0_scaffold00100.29, evm_27.TU.AmTr_v1.0_scaffold00101.117, evm_27.TU.AmTr_v1.0_scaffold00101.87, evm_27.TU.AmTr_v1.0_scaffold00102.10, evm_27.TU.AmTr_v1.0_scaffold00110.62, evm_27.TU.AmTr_v1.0_scaffold00110.88, evm_27.TU.AmTr_v1.0_scaffold00111.55, evm_27.TU.AmTr_v1.0_scaffold00112.14, evm_27.TU.AmTr_v1.0_scaffold00117.5, evm_27.TU.AmTr_v1.0_scaffold00117.6, evm_27.TU.AmTr_v1.0_scaffold00121.41, evm_27.TU.AmTr_v1.0_scaffold00134.13, evm_27.TU.AmTr_v1.0_scaffold00138.32, evm_27.TU.AmTr_v1.0_scaffold00145.16, evm_27.TU.AmTr_v1.0_scaffold00146.18,
evm_27.TU.AmTr_v1.0_scaffold00150.14, evm_27.TU.AmTr_v1.0_scaffold00155.38, evm_27.TU.AmTr_v1.0_scaffold00157.49, evm_27.TU.AmTr_v1.0_scaffold00159.17, evm_27.TU.AmTr_v1.0_scaffold00172.11, evm_27.TU.AmTr_v1.0_scaffold00174.23, evm_27.TU.AmTr_v1.0_scaffold00181.36, evm_27.TU.AmTr_v1.0_scaffold00182.21, evm_27.TU.AmTr_v1.0_scaffold00203.6, evm_27.TU.AmTr_v1.0_scaffold00217.7, evm_27.TU.AmTr_v1.0_scaffold00218.1, evm_27.TU.AmTr_v1.0_scaffold00294.1, evm_27.TU.AmTr_v1.0_scaffold00349.1, evm_27.TU.AmTr_v1.0_scaffold00352.1, evm_27.TU.AmTr_v1.0_scaffold00360.2, evm_27.TU.AmTr_v1.0_scaffold00391.3, evm_27.TU.AmTr_v1.0_scaffold00637.1, evm_27.TU.AmTr_v1.0_scaffold00719.1, evm_27.TU.AmTr_v1.0_scaffold01717.1, evm_27.TU.AmTr_v1.0_scaffold02148.1, evm_27.TU.AmTr_v1.0_scaffold02363.1, evm_27.TU.AmTr_v1.0_scaffold03332.1, evm_27.TU.AmTr_v1.0_scaffold03854.1, evm_27.TU.AmTr_v1.0_scaffold04275.1, evm_27.TU.AmTr_v1.0_scaffold04275.2,
evm_27.TU.AmTr_v1.0_scaffold05480.1

Regulon: evm_27.TU.AmTr_v1.0_scaffold00009.309 targets
